Pathway: Phenylalanine metabolism - Solidesulfovibrio sp. DCME
KEGG pathway soli00360
Organism: Solidesulfovibrio sp. DCME (Prokaryotes > Bacteria > Thermodesulfobacteriota > Solidesulfovibrio)
Genes are placed on KEGG's reference pathway by orthology. The organism may not use every step.
Only part of this genome's gene assignments is listed here.
Class: Metabolism > Amino acid metabolism

## Reactions
Phenylacetic acid => Phenylacetyl-CoA. ATP + Phenylacetic acid + CoA <=> AMP + Diphosphate + Phenylacetyl-CoA (R02539, EC 6.2.1.30). Catalysed by phenylacetate-CoA ligase: ACP59X_22980.
Phenylpyruvate <=> L-Phenylalanine. L-Phenylalanine + 2-Oxoglutarate <=> Phenylpyruvate + L-Glutamate (R00694, EC 2.6.1.9). Catalysed by histidinol-phosphate aminotransferase: hisC (ACP59X_04510).
